Lipoic acid metabolism - Pseudothermotoga lettingae
KEGG pathway tle00785
Organism: Pseudothermotoga lettingae (Prokaryotes > Bacteria > Thermotogota > Pseudothermotoga)
Derived from the reference map by orthology, which does not show that the pathway is active here.
Class: Metabolism > Metabolism of cofactors and vitamins

## Glycine cleavage system (module M00621, complete in this genome)
Step 1: Glycine + Lipoylprotein <=> [Protein]-S8-aminomethyldihydrolipoyllysine + CO2 (R03425, EC 1.4.4.2). Catalysed by glycine cleavage system P protein (glycine dehydrogenase) subunit 1: Tlet_1957; glycine cleavage system P protein (glycine dehydrogenase) subunit 2: Tlet_1956.
Step 2: [Protein]-S8-aminomethyldihydrolipoyllysine + Tetrahydrofolate <=> Dihydrolipoylprotein + 5,10-Methylenetetrahydrofolate + Ammonia (R04125, EC 2.1.2.10). Catalysed by glycine cleavage system T protein (aminomethyltransferase): Tlet_1959.
Step 3: Dihydrolipoylprotein <=> Lipoylprotein. Dihydrolipoylprotein + NAD+ <=> Lipoylprotein + NADH + H+ (R03815, EC 1.8.1.4). Catalysed by dihydrolipoyl dehydrogenase: Tlet_0312.
Step 4: From the substrate of step 2: Glycine + Tetrahydrofolate => Ammonia + 5,10-Methylenetetrahydrofolate. Glycine + Tetrahydrofolate + NAD+ <=> 5,10-Methylenetetrahydrofolate + Ammonia + CO2 + NADH + H+ (R01221, EC 1.4.1.27). Catalysed by glycine cleavage system P protein (glycine dehydrogenase) subunit 1: Tlet_1957; glycine cleavage system P protein (glycine dehydrogenase) subunit 2: Tlet_1956; dihydrolipoyl dehydrogenase: Tlet_0312; glycine cleavage system T protein (aminomethyltransferase): Tlet_1959; glycine cleavage system H protein: Tlet_1958.

## Further reactions
* Octanoyl-[acp] => [Glycine cleavage system H]-N6-octanoyl-L-lysine. Octanoyl-[acp] + Glycine cleavage system H <=> [Glycine cleavage system H]-N6-octanoyl-L-lysine + Acyl-carrier protein (R12428, EC 2.3.1.181). Catalysed by lipoyl(octanoyl) transferase: Tlet_0236.
* Enzyme N6-(dihydrolipoyl)lysine <=> Enzyme N6-(lipoyl)lysine. Enzyme N6-(dihydrolipoyl)lysine + NAD+ <=> Enzyme N6-(lipoyl)lysine + NADH + H+ (R07618, EC 1.8.1.4). Catalysed by dihydrolipoyl dehydrogenase: Tlet_0312.
* [Glycine cleavage system H]-N6-octanoyl-L-lysine <=> Dihydrolipoylprotein (R12691). Catalysed by lipoyl synthase: Tlet_0704; lipoyl synthase: Tlet_0285.

## Modules complete in this genome
* Glycine cleavage system (M00621)
* Pyruvate oxidation, pyruvate => acetyl-CoA (M00307)
